Amino acid metabolism > biosynthesis > glutamate family > glutamate-derived amino acids > arginine > argininosuccinate lyase
Zostera marina, MapMan bin assignment (PLAZA 5.0)

Identifier: 4.1.1.1.2.4
Parent bin: Amino acid metabolism > biosynthesis > glutamate family > glutamate-derived amino acids > arginine

Genes assigned to this bin (2):
- Zosma05g24640
- Zosma06g21890
